Pathway: Lysine degradation - Streptomyces gobiensis
KEGG pathway sgob00310
Organism: Streptomyces gobiensis (Prokaryotes > Bacteria > Actinomycetota > Streptomyces)
Genes are placed on KEGG's reference pathway by orthology. The organism may not use every step.
Class: Metabolism > Amino acid metabolism

## Lysine degradation, bacteria, L-lysine => glutarate => succinate/acetyl-CoA (module M00957, partly present)
Step 1: L-Lysine => 5-Aminopentanamide. L-Lysine + Oxygen <=> 5-Aminopentanamide + CO2 + H2O (R00449, EC 1.13.12.2). Catalysed by lysine 2-monooxygenase: test1122_00480.
Step 2: 5-Aminopentanamide => 5-Aminopentanoate. 5-Aminopentanamide + H2O <=> 5-Aminopentanoate + Ammonia (R02273, EC 3.5.1.30). Catalysed by 5-aminopentanamidase: test1122_00485.
Step 3: 5-Aminopentanoate <=> 5-Oxopentanoate. 5-Aminopentanoate + 2-Oxoglutarate <=> 5-Oxopentanoate + L-Glutamate (R02274, EC 2.6.1.48). Catalysed by 4-aminobutyrate aminotransferase / (S)-3-amino-2-methylpropionate transaminase / 5-aminovalerate transaminase: gabT (test1122_20585).
Step 4: 5-Oxopentanoate <=> Glutarate. 5-Oxopentanoate + NAD+ + H2O <=> Glutarate + NADH + H+ (R02401, EC 1.2.1.20). Catalysed by succinate-semialdehyde dehydrogenase / glutarate-semialdehyde dehydrogenase: test1122_16610.
Step 5: Glutarate + 2-Oxoglutarate => (S)-2-Hydroxyglutarate + Succinate. Reaction R12216. No gene is listed for this step.
Step 6: (S)-2-Hydroxyglutarate => 2-Oxoglutarate. (S)-2-Hydroxyglutarate + Quinone <=> 2-Oxoglutarate + Hydroquinone (R12217, EC 1.1.5.13). Catalysed by (S)-2-hydroxyglutarate dehydrogenase: lhgO (test1122_14600).
Step 7: From the product of step 4: Glutarate => Glutaryl-CoA. Reaction R13035. No gene is listed for this step.
Step 8: Glutaryl-CoA => Crotonoyl-CoA. Glutaryl-CoA + Electron-transferring flavoprotein <=> Crotonoyl-CoA + Reduced electron-transferring flavoprotein + CO2 (R02488, EC 1.3.8.6). Catalysed by glutaryl-CoA dehydrogenase: test1122_01840.
Step 9: Crotonoyl-CoA => (S)-3-Hydroxybutanoyl-CoA. (S)-3-Hydroxybutanoyl-CoA <=> Crotonoyl-CoA + H2O (R03026, EC 4.2.1.17). Catalysed by enoyl-CoA hydratase: test1122_19725; 3-hydroxyacyl-CoA dehydrogenase / enoyl-CoA hydratase / 3-hydroxybutyryl-CoA epimerase: test1122_23870.
Step 10: (S)-3-Hydroxybutanoyl-CoA <=> Acetoacetyl-CoA. (S)-3-Hydroxybutanoyl-CoA + NAD+ <=> Acetoacetyl-CoA + NADH + H+ (R01975, EC 1.1.1.35). Catalysed by 3-hydroxyacyl-CoA dehydrogenase / enoyl-CoA hydratase / 3-hydroxybutyryl-CoA epimerase: test1122_23870.
Step 11: Acetoacetyl-CoA => Acetyl-CoA. 2 Acetyl-CoA <=> CoA + Acetoacetyl-CoA (R00238, EC 2.3.1.9). Catalysed by acetyl-CoA C-acetyltransferase: test1122_08775, test1122_19480, test1122_22050, test1122_23865, test1122_25440.

## Further reactions
* Enzyme N6-(dihydrolipoyl)lysine => Enzyme N6-(lipoyl)lysine. Enzyme N6-(dihydrolipoyl)lysine + NAD+ <=> Enzyme N6-(lipoyl)lysine + NADH + H+ (R07618, EC 1.8.1.4). Catalysed by dihydrolipoyl dehydrogenase: lpdA (test1122_04030).
* 4-Trimethylammoniobutanal => 4-Trimethylammoniobutanoate. 4-Trimethylammoniobutanal + NAD+ + H2O <=> 4-Trimethylammoniobutanoate + NADH + H+ (R03283, EC 1.2.1.3). Catalysed by aldehyde dehydrogenase (NAD+): test1122_01680, test1122_04960, test1122_11200, test1122_17300.
